Coenzyme A biosynthesis in Achromobacter anxifer

Class: Cofactor biosynthesis. Proteins placed by automatic annotation (unreviewed entries).

Sub-pathway: CoA from (R)-pantothenate
Step 1 of 5: pantothenate kinase (EC 2.7.1.33). Genes: coaX (LMG26858_03376, A0A6S7E044)
  (R)-pantothenate + ATP = (R)-4'-phosphopantothenate + ADP + H(+) [RHEA:16373]
Step 3 of 5: phosphopantothenoylcysteine decarboxylase (EC 4.1.1.36); phosphopantothenate--cysteine ligase (CTP) (EC 6.3.2.5). Genes: coaBC (LMG26858_05554, A0A6S7EU83)
  N-[(R)-4-phosphopantothenoyl]-L-cysteine + H(+) = (R)-4'-phosphopantetheine + CO2 [RHEA:16793]
  (R)-4'-phosphopantothenate + L-cysteine + CTP = N-[(R)-4-phosphopantothenoyl]-L-cysteine + CMP + diphosphate + H(+) [RHEA:19397]
Step 4 of 5: pantetheine-phosphate adenylyltransferase (EC 2.7.7.3). Genes: coaD (LMG26858_02421, A0A6S7CV06)
  (R)-4'-phosphopantetheine + ATP + H(+) = 3'-dephospho-CoA + diphosphate [RHEA:19801]
Step 5 of 5: dephospho-CoA kinase (EC 2.7.1.24). Genes: coaE_2 (LMG26858_06191, A0A6S7F1I0)
  3'-dephospho-CoA + ATP = ADP + CoA + H(+) [RHEA:18245]
